41447 (GEMsforTrophicLevels): Heme degradation
Organism: Seriola dumerili
3 reactions and 16 genes.

1. Heme Oxygenase 1 (HOXG), EC 1.14.99.3
   5 H+ + heme + 3 NADPH + 3 O2 → biliverdin + CO + Fe2+ + 3 H2O + 3 NADP+  (cytosol)
   Genes: hmox2a or hmox2b or hmox1a or LOC111237667
   Evidence: PMID 16356137

2. Bilirubin Di-Glucuronide Production (BIDGLCURr)
   bilirubin-monoglucuronoside + UDP-glucuronate → bilirubin-bisglucuronoside + UDP  (endoplasmic reticulum)
   Genes: LOC111234956 or LOC111219179 or LOC111219188 or ENSSDUG00000005340 or LOC111219581 or LOC111240200 or ENSSDUG00000013624 or LOC111217132 or LOC111217152 or ugt5g1 or LOC111229591 or LOC111236529
   Evidence: PMID 6806320, 19880533

3. UDP-Glucuronosyltransferase 1-10 Precursor, Cytosol (UGT1A10c)
   bilirubin + UDP-glucuronate ⇌ bilirubin-monoglucuronoside + UDP  (cytosol)
   Evidence: PMID 21749716